Organism: Candidatus Endolissoclinum faulkneri L5. Proteins placed by automatic annotation (unreviewed entries).

Sub-pathway: CDP-diacylglycerol from sn-glycerol 3-phosphate
Step 3 of 3: phosphatidate cytidylyltransferase (EC 2.7.7.41). Genes: cdsA (P856_464, V9TU66)
  a 1,2-diacyl-sn-glycero-3-phosphate + CTP + H(+) = a CDP-1,2-diacyl-sn-glycerol + diphosphate [RHEA:16229]

Pathway: CDP-diacylglycerol biosynthesis (phospholipid metabolism) in Candidatus Endolissoclinum faulkneri L5.
